Multi-process regulation > Rop-GTPase regulatory system > small GTPase (ROP)
Asparagus officinalis, MapMan bin assignment (PLAZA 5.0)

Identifier: 27.4.1
Parent bin: Multi-process regulation > Rop-GTPase regulatory system

Genes assigned to this bin (7):
- evm.TU.AsparagusV1_01.3145.V1.1
- evm.TU.AsparagusV1_01.606.V1.1
- evm.TU.AsparagusV1_05.1919.V1.1
- evm.TU.AsparagusV1_07.2671.V1.1
- evm.TU.AsparagusV1_05.2344.V1.1
- evm.TU.AsparagusV1_01.1205.V1.1
- evm.TU.AsparagusV1_10.185.V1.1
